Dimethylallyl diphosphate biosynthesis in Thermus arciformis

Class: Isoprenoid biosynthesis. Proteins placed by automatic annotation (unreviewed entries).

Sub-pathway: dimethylallyl diphosphate from (2E)-4-hydroxy-3-methylbutenyl diphosphate
Step 1 of 1: 4-hydroxy-3-methylbut-2-enyl diphosphate reductase (EC 1.17.7.4). Genes: ispH (SAMN04488243_13710, A0A1G7JQQ1)
  dimethylallyl diphosphate + 2 oxidized [2Fe-2S]-[ferredoxin] + H2O = (2E)-4-hydroxy-3-methylbut-2-enyl diphosphate + 2 reduced [2Fe-2S]-[ferredoxin] + 2 H(+) [RHEA:24825]
  isopentenyl diphosphate + 2 oxidized [2Fe-2S]-[ferredoxin] + H2O = (2E)-4-hydroxy-3-methylbut-2-enyl diphosphate + 2 reduced [2Fe-2S]-[ferredoxin] + 2 H(+) [RHEA:24488]
